# Cellular respiration > oxidative phosphorylation > ATP synthase complex > assembly > chaperone (ATP10)

Organism: Tripterygium wilfordii
Source: MapMan bin assignment (PLAZA 5.0)

Genes assigned to this bin (1):
- TWI31G0773

Identifier: 2.4.6.3.1
Parent bin: Cellular respiration > oxidative phosphorylation > ATP synthase complex > assembly
